Organism: Caenimonas koreensis DSM 17982. Proteins placed by automatic annotation (unreviewed entries).

Sub-pathway: (S)-tetrahydrodipicolinate from L-aspartate
Step 1 of 4: aspartate kinase (EC 2.7.2.4). Genes: GHT07_08810 (A0A844ASS1)
  L-aspartate + ATP = 4-phospho-L-aspartate + ADP [RHEA:23776]
Step 2 of 4: aspartate-semialdehyde dehydrogenase (EC 1.2.1.11). Genes: asd (GHT07_10765, A0A844ATG3)
  L-aspartate 4-semialdehyde + phosphate + NADP(+) = 4-phospho-L-aspartate + NADPH + H(+) [RHEA:24284]
Step 3 of 4: 4-hydroxy-tetrahydrodipicolinate synthase (EC 4.3.3.7). Genes: dapA (GHT07_16835, A0A844AY30), dapA (GHT07_07420, A0A844B1Q4)
  L-aspartate 4-semialdehyde + pyruvate = (2S,4S)-4-hydroxy-2,3,4,5-tetrahydrodipicolinate + H2O + H(+) [RHEA:34171]
Step 4 of 4: 4-hydroxy-tetrahydrodipicolinate reductase (EC 1.17.1.8). Genes: dapB (GHT07_18420, A0A844AYZ0)
  (S)-2,3,4,5-tetrahydrodipicolinate + NAD(+) + H2O = (2S,4S)-4-hydroxy-2,3,4,5-tetrahydrodipicolinate + NADH + H(+) [RHEA:35323]
  (S)-2,3,4,5-tetrahydrodipicolinate + NADP(+) + H2O = (2S,4S)-4-hydroxy-2,3,4,5-tetrahydrodipicolinate + NADPH + H(+) [RHEA:35331]

Sub-pathway: LL-2,6-diaminopimelate from (S)-tetrahydrodipicolinate (succinylase route)
Step 1 of 3: 2,3,4,5-tetrahydropyridine-2,6-dicarboxylate N-succinyltransferase (EC 2.3.1.117). Genes: dapD (GHT07_14545, A0A844B5K7)
  (S)-2,3,4,5-tetrahydrodipicolinate + succinyl-CoA + H2O = (S)-2-succinylamino-6-oxoheptanedioate + CoA [RHEA:17325]
Step 3 of 3: succinyl-diaminopimelate desuccinylase (EC 3.5.1.18). Genes: GHT07_02315 (A0A844B3H2), dapE (GHT07_14535, A0A844BDC7)
  N-succinyl-(2S,6S)-2,6-diaminopimelate + H2O = (2S,6S)-2,6-diaminopimelate + succinate [RHEA:22608]

Sub-pathway: DL-2,6-diaminopimelate from LL-2,6-diaminopimelate
Step 1 of 1: diaminopimelate epimerase (EC 5.1.1.7). Genes: dapF (GHT07_09820, A0A844ATY7)
  (2S,6S)-2,6-diaminopimelate = meso-2,6-diaminopimelate [RHEA:15393]

Sub-pathway: L-lysine from DL-2,6-diaminopimelate
Step 1 of 1: diaminopimelate decarboxylase (EC 4.1.1.20). Genes: lysA (GHT07_07585, A0A844B6Y0)
  meso-2,6-diaminopimelate + H(+) = L-lysine + CO2 [RHEA:15101]

Pathway: L-lysine biosynthesis via DAP pathway (amino-acid biosynthesis) in Caenimonas koreensis DSM 17982.
